Pyruvate oxidation in Hydrogenibacillus N12

Genome GCF_019645935.1 (Bacilli); 6 of 10 orthologous groups present.

- AcoB, Pyruvate/2-oxoglutarate/acetoin dehydrogenase complex, dehydrogenase (E1) component, beta subunit (COG0022; EC 1.2.4.1): K2M58_RS03450 (WP_220678298.1, 324 aa), K2M58_RS06295 (WP_220676862.1, 332 aa), K2M58_RS06570 (WP_220676897.1, 328 aa)
  N(6)-[(R)-lipoyl]-L-lysyl-[protein] + pyruvate + H(+) = N(6)-[(R)-S(8)-acetyldihydrolipoyl]-L-lysyl-[protein] + CO2
- AceF, Pyruvate/2-oxoglutarate dehydrogenase complex, dihydrolipoamide acyltransferase (E2) component (COG0508; EC 2.3.1.12): K2M58_RS03455 (WP_220678299.1, 473 aa), K2M58_RS06290 (WP_220676861.1, 448 aa), K2M58_RS06565 (WP_252393397.1, 457 aa)
  N(6)-[(R)-dihydrolipoyl]-L-lysyl-[protein] + acetyl-CoA = N(6)-[(R)-S(8)-acetyldihydrolipoyl]-L-lysyl-[protein] + CoA
- PorA, Pyruvate:ferredoxin oxidoreductase or related 2-oxoacid:ferredoxin oxidoreductase, alpha subunit (COG0674; EC 1.2.7.1): K2M58_RS04260 (WP_220678426.1, 586 aa), K2M58_RS11440 (WP_252393477.1, 588 aa)
  2 oxidized [2Fe-2S]-[ferredoxin] + pyruvate + CoA = 2 reduced [2Fe-2S]-[ferredoxin] + acetyl-CoA + CO2 + H(+)
- PorB, Pyruvate:ferredoxin oxidoreductase or related 2-oxoacid:ferredoxin oxidoreductase, beta subunit (COG1013; EC 1.2.7.1): K2M58_RS04265 (WP_252393531.1, 291 aa), K2M58_RS11435 (WP_066199183.1, 287 aa)
  2 oxidized [2Fe-2S]-[ferredoxin] + pyruvate + CoA = 2 reduced [2Fe-2S]-[ferredoxin] + acetyl-CoA + CO2 + H(+)
- PorG, Pyruvate:ferredoxin oxidoreductase or related 2-oxoacid:ferredoxin oxidoreductase, gamma subunit (COG1014; EC 1.2.7.1): K2M58_RS04260 (WP_220678426.1, 586 aa), K2M58_RS11440 (WP_252393477.1, 588 aa)
  2 oxidized [2Fe-2S]-[ferredoxin] + pyruvate + CoA = 2 reduced [2Fe-2S]-[ferredoxin] + acetyl-CoA + CO2 + H(+)
- AcoA, TPP-dependent pyruvate or acetoin dehydrogenase subunit alpha (COG1071; EC 1.2.4.1): K2M58_RS03445 (WP_220678297.1, 392 aa), K2M58_RS06300 (WP_220676863.1, 354 aa), K2M58_RS06575 (WP_082718115.1, 364 aa)
  N(6)-[(R)-lipoyl]-L-lysyl-[protein] + pyruvate + H(+) = N(6)-[(R)-S(8)-acetyldihydrolipoyl]-L-lysyl-[protein] + CO2
Not found in this genome: PorD (COG1144), PflD (COG1882), AceE (COG2609), PDC1 (COG3961)
